Pathway: Base excision repair - Haemophilus sp. oral taxon 036
KEGG pathway hay03410
Organism: Haemophilus sp. oral taxon 036 (Prokaryotes > Bacteria > other Gammaproteobacteria > Haemophilus)
The steps and any description are KEGG's general ones. This genome's genes are matched to them by orthology.
Class: Genetic Information Processing > Replication and repair

Base excision repair (BER) is the predominant DNA damage repair pathway for the processing of small base lesions, derived from oxidation and alkylation damages. BER is normally defined as DNA repair initiated by lesion-specific DNA glycosylases and completed by either of the two sub-pathways: short-patch BER where only one nucleotide is replaced and long-patch BER where 2-13 nucleotides are replaced. Each sub-pathway of BER relies on the formation of protein complexes that assemble at the site of the DNA lesion and facilitate repair in a coordinated fashion. This process of complex formation appears to provide an increase in specificity and efficiency to the BER pathway, thereby facilitating the maintenance of genome integrity by preventing the accumulation of highly toxic repair intermediates.

## Genes
- C3V42_08105: endonuclease III [K10773; EC 3.2.2.-, 4.2.99.18]
- C3V42_06000: uracil-DNA glycosylase [K03648; EC 3.2.2.27]
- C3V42_05380: A/G-specific adenine glycosylase [K03575; EC 3.2.2.31]
- C3V42_02215: DNA-formamidopyrimidine glycosylase [K10563; EC 3.2.2.23, 4.2.99.18]
- C3V42_03830: DNA-3-methyladenine glycosylase I [K01246; EC 3.2.2.20]
- C3V42_07095: exodeoxyribonuclease III [K01142; EC 3.1.11.2]
- C3V42_02355: DNA polymerase I [K02335; EC 2.7.7.7]
- C3V42_01265: single-stranded-DNA-specific exonuclease RecJ [K07462; EC 3.1.-.-]
- ligA (C3V42_05490): DNA ligase [K01972; EC 6.5.1.2]
